# Nucleotide metabolism > purines > ribonucleotide (RN) anabolism

Organism: Arabidopsis thaliana
Source: MapMan bin assignment (Mercator4 X4, Ensembl Plants 39)

Nucleotide metabolism > purines > ribonucleotide (RN) anabolism > phosphoribosyldiphosphate 5-amidotransferase (2):
ASE1, ASE3

Nucleotide metabolism > purines > ribonucleotide (RN) anabolism > glycinamide RN synthetase (1):
PUR2

Nucleotide metabolism > purines > ribonucleotide (RN) anabolism > glycinamide RN transformylase (1):
- AT1G31220 (Formyl transferase)

Nucleotide metabolism > purines > ribonucleotide (RN) anabolism > aminoimidazole RN synthase (1):
- PUR5 (phosphoribosylformylglycinamidine cyclo-ligase, chloroplast / phosphoribosyl-aminoimidazole synthetase / AIR synthase (PUR5))

Nucleotide metabolism > purines > ribonucleotide (RN) anabolism > aminoimidazole RN carboxylase (2):
- AT2G05140 (phosphoribosylaminoimidazole carboxylase family protein / AIR carboxylase family protein)
- AT2G37690 (phosphoribosylaminoimidazole carboxylase, putative / AIR carboxylase)

Nucleotide metabolism > purines > ribonucleotide (RN) anabolism > N-succinyl 5-aminoimidazole-4-carboxamide RN synthase (1):
PUR7

Nucleotide metabolism > purines > ribonucleotide (RN) anabolism > adenylosuccinate lyase (2):
- AT1G36280 (L-Aspartase-like family protein)
- AT4G18440 (L-Aspartase-like family protein)

Nucleotide metabolism > purines > ribonucleotide (RN) anabolism > bifunctional 5-aminoimidazole-4-carboxamide RN transformylase and IMP cyclohydrolase (1):
- AT2G35040 (AICARFT/IMPCHase bienzyme family protein)

Nucleotide metabolism > purines > ribonucleotide (RN) anabolism > adenylosuccinate synthase (1):
- ADSS (adenylosuccinate synthase)

Nucleotide metabolism > purines > ribonucleotide (RN) anabolism > GMP synthase (1):
AT1G63660

Identifier: 6.1.1
Parent bin: Nucleotide metabolism > purines
Child terms with annotated genes: Nucleotide metabolism > purines > ribonucleotide (RN) anabolism > phosphoribosyldiphosphate 5-amidotransferase (2); Nucleotide metabolism > purines > ribonucleotide (RN) anabolism > glycinamide RN synthetase (1); Nucleotide metabolism > purines > ribonucleotide (RN) anabolism > glycinamide RN transformylase (1); Nucleotide metabolism > purines > ribonucleotide (RN) anabolism > aminoimidazole RN synthase (1); Nucleotide metabolism > purines > ribonucleotide (RN) anabolism > aminoimidazole RN carboxylase (2); Nucleotide metabolism > purines > ribonucleotide (RN) anabolism > N-succinyl 5-aminoimidazole-4-carboxamide RN synthase (1); Nucleotide metabolism > purines > ribonucleotide (RN) anabolism > adenylosuccinate lyase (2); Nucleotide metabolism > purines > ribonucleotide (RN) anabolism > bifunctional 5-aminoimidazole-4-carboxamide RN transformylase and IMP cyclohydrolase (1); Nucleotide metabolism > purines > ribonucleotide (RN) anabolism > adenylosuccinate synthase (1); Nucleotide metabolism > purines > ribonucleotide (RN) anabolism > GMP synthase (1)
